(R)-mevalonate biosynthesis in Penicillium camemberti FM 013

Class: Metabolic intermediate biosynthesis. Proteins placed by automatic annotation (unreviewed entries).

Sub-pathway: (R)-mevalonate from acetyl-CoA
Step 3 of 3: hydroxymethylglutaryl-CoA reductase (NADPH) (EC 1.1.1.34). Genes: PCAMFM013_S001g000103 (A0A0G4NSV7), PCAMFM013_S003g000402 (A0A0G4NZV9)
  (R)-mevalonate + 2 NADP(+) + CoA = (3S)-3-hydroxy-3-methylglutaryl-CoA + 2 NADPH + 2 H(+) [RHEA:15989]
